MapMan bin: Solute transport > primary active transport > V-type ATPase complex > peripheral V1 subcomplex > subunit H
Species: Magnolia biondii
Database: MapMan bin assignment (PLAZA 5.0)
Identifier: 24.1.1.2.8
Parent bin: Solute transport > primary active transport > V-type ATPase complex > peripheral V1 subcomplex

Genes assigned to this bin (2):
- MBI07_g36707_MAGBIO
- MBI07_g38305_MAGBIO
